# Benzoate degradation - Bradyrhizobium septentrionale
KEGG pathway bsep00362
Organism: Bradyrhizobium septentrionale (Prokaryotes > Bacteria > Alphaproteobacteria > Bradyrhizobium)
The steps and any description are KEGG's general ones. This genome's genes are matched to them by orthology.
Class: Metabolism > Xenobiotics biodegradation and metabolism

## Catechol ortho-cleavage, catechol => 3-oxoadipate (module M00568, complete in this genome)
1. Catechol => cis,cis-Muconate. Catechol + Oxygen <=> cis,cis-Muconate (R00817, EC 1.13.11.1). Catalysed by catechol 1,2-dioxygenase: HAP48_0033830.
2. cis,cis-Muconate <=> (S)-5-Oxo-2,5-dihydrofuran-2-acetate (R06989, EC 5.5.1.1). Catalysed by muconate cycloisomerase: HAP48_0033825.
3. (S)-5-Oxo-2,5-dihydrofuran-2-acetate <=> 2-Oxo-2,3-dihydrofuran-5-acetate (R06990, EC 5.3.3.4). Catalysed by muconolactone D-isomerase: catC (HAP48_0033850).
4. 2-Oxo-2,3-dihydrofuran-5-acetate => 3-Oxoadipate. 2-Oxo-2,3-dihydrofuran-5-acetate + H2O <=> 3-Oxoadipate (R02991, EC 3.1.1.24). Catalysed by 3-oxoadipate enol-lactonase: pcaD (HAP48_0045945).

## Further reactions
* 2-Hydroxycyclohexane-1-carbonyl-CoA => 2-Oxocyclohexane-1-carbonyl-CoA. 2-Hydroxycyclohexane-1-carbonyl-CoA + NAD+ <=> 2-Oxocyclohexane-1-carbonyl-CoA + NADH + H+ (R05582, EC 1.1.1.-). Catalysed by 2-hydroxycyclohexanecarboxyl-CoA dehydrogenase: HAP48_0027860.
* Cyclohexane-1-carboxylate => trans-4-Hydroxycyclohexanecarboxylate. Cyclohexane-1-carboxylate + 2 Reduced ferredoxin + Oxygen + 2 H+ <=> trans-4-Hydroxycyclohexanecarboxylate + 2 Oxidized ferredoxin + H2O (R13327, EC 1.14.15.40). Catalysed by 3-phenylpropionate/trans-cinnamate dioxygenase ferredoxin reductase component: HAP48_0030050; ferredoxin, 2Fe-2S: HAP48_0047125.
* Catechol => 2-Hydroxymuconate semialdehyde. Catechol + Oxygen <=> 2-Hydroxymuconate semialdehyde (R00816, EC 1.13.11.2). Catalysed by catechol 2,3-dioxygenase: HAP48_0012925.
* 2-Hydroxymuconate semialdehyde => 2-Hydroxymuconate. 2-Hydroxymuconate semialdehyde + NAD+ + H2O <=> 2-Hydroxymuconate + NADH + H+ (R02762, EC 1.2.1.85). Catalysed by aminomuconate-semialdehyde/2-hydroxymuconate-6-semialdehyde dehydrogenase: HAP48_0048685.
* 2-Hydroxymuconate <=> gamma-Oxalocrotonate (R03966, EC 5.3.2.6). Catalysed by 4-oxalocrotonate tautomerase: HAP48_0022410, HAP48_0040970, HAP48_0043185, HAP48_0046805.
* Benzene-1,2,4-triol => 3-Hydroxy-cis,cis-muconate. Benzene-1,2,4-triol + Oxygen <=> 3-Hydroxy-cis,cis-muconate (R04061, EC 1.13.11.37). Catalysed by hydroxyquinol 1,2-dioxygenase: HAP48_0029870.
* 2-Maleylacetate => 3-Oxoadipate. 3-Oxoadipate + NAD+ <=> 2-Maleylacetate + NADH + H+ (R02988, EC 1.3.1.32). Catalysed by maleylacetate reductase: HAP48_0013130, HAP48_0030285.
* 3-Oxoadipyl-CoA => Succinyl-CoA + Acetyl-CoA. Succinyl-CoA + Acetyl-CoA <=> CoA + 3-Oxoadipyl-CoA (R00829, EC 2.3.1.16, 2.3.1.174). Catalysed by acetyl-CoA acyltransferase: HAP48_0008715, HAP48_0009585, HAP48_0018785, HAP48_0025040; 3-oxoadipyl-CoA thiolase: pcaF (HAP48_0017320).
* 2-Maleylacetate => 3-Oxoadipate. 3-Oxoadipate + NADP+ <=> 2-Maleylacetate + NADPH + H+ (R02989, EC 1.3.1.32). Catalysed by maleylacetate reductase: HAP48_0013130, HAP48_0030285.
* 3,4-Dihydroxybenzoate => 3-Carboxy-cis,cis-muconate. 3,4-Dihydroxybenzoate + Oxygen <=> 3-Carboxy-cis,cis-muconate (R01631, EC 1.13.11.3). Catalysed by protocatechuate 3,4-dioxygenase, alpha subunit: pcaG (HAP48_0017330), pcaG (HAP48_0032475); protocatechuate 3,4-dioxygenase, beta subunit: pcaH (HAP48_0017325), pcaH (HAP48_0032470).
* 3-Carboxy-cis,cis-muconate => 2-Carboxy-2,5-dihydro-5-oxofuran-2-acetate. 2-Carboxy-2,5-dihydro-5-oxofuran-2-acetate <=> 3-Carboxy-cis,cis-muconate (R03307, EC 5.5.1.2). Catalysed by 3-carboxy-cis,cis-muconate cycloisomerase: pcaB (HAP48_0018525), HAP48_0045940.
* 2-Carboxy-2,5-dihydro-5-oxofuran-2-acetate <=> 2-Oxo-2,3-dihydrofuran-5-acetate. 2-Carboxy-2,5-dihydro-5-oxofuran-2-acetate <=> 2-Oxo-2,3-dihydrofuran-5-acetate + CO2 (R03470, EC 4.1.1.44). Catalysed by 4-carboxymuconolactone decarboxylase: HAP48_0010200, HAP48_0012920, HAP48_0017100, HAP48_0018520, HAP48_0043655, HAP48_0045950.
* 4-Hydroxybenzoate <=> 3,4-Dihydroxybenzoate. 4-Hydroxybenzoate + Oxygen + NADPH + H+ <=> 3,4-Dihydroxybenzoate + NADP+ + H2O (R01298, EC 1.14.13.2). Catalysed by p-hydroxybenzoate 3-monooxygenase: pobA (HAP48_0018975).
* 4-Hydroxybenzoate => 4-Hydroxybenzoyl-CoA. ATP + 4-Hydroxybenzoate + CoA <=> AMP + Diphosphate + 4-Hydroxybenzoyl-CoA (R01300, EC 6.2.1.27). Catalysed by 4-hydroxybenzoate-CoA ligase: HAP48_0011945.
* 4-Hydroxybenzoyl-CoA => 4-Hydroxybenzoate. 4-Hydroxybenzoyl-CoA + H2O <=> 4-Hydroxybenzoate + CoA (R01301, EC 3.1.2.23). Catalysed by 4-hydroxybenzoyl-CoA thioesterase: HAP48_0019040.
* Benzoyl-CoA => 2,3-Epoxy-2,3-dihydrobenzoyl-CoA. Benzoyl-CoA + NADPH + H+ + Oxygen <=> 2,3-Epoxy-2,3-dihydrobenzoyl-CoA + NADP+ + H2O (R09555, EC 1.14.13.208). Catalysed by benzoyl-CoA 2,3-epoxidase subunit B: boxB (HAP48_0011930).
* 2,3-Epoxy-2,3-dihydrobenzoyl-CoA => 3,4-Didehydroadipyl-CoA semialdehyde. 2,3-Epoxy-2,3-dihydrobenzoyl-CoA + 2 H2O <=> 3,4-Didehydroadipyl-CoA semialdehyde + Formate (R09556, EC 4.1.2.44). Catalysed by benzoyl-CoA-dihydrodiol lyase: boxC (HAP48_0011935).
* Pimeloyl-CoA => 6-Carboxyhex-2-enoyl-CoA. Pimeloyl-CoA + NAD+ <=> 6-Carboxyhex-2-enoyl-CoA + NADH + H+ (R05311, EC 1.3.1.62). Catalysed by pimeloyl-CoA dehydrogenase large subunit: pimC (HAP48_0019145); pimeloyl-CoA dehydrogenase small subunit: pimD (HAP48_0019150).
* 3-Hydroxypimeloyl-CoA => 3-Oxopimeloyl-CoA. 3-Hydroxypimeloyl-CoA + NAD+ <=> 3-Oxopimeloyl-CoA + NADH + H+ (R05305, EC 1.1.1.35). Catalysed by 3-hydroxyacyl-CoA dehydrogenase / enoyl-CoA hydratase / 3-hydroxybutyryl-CoA epimerase: HAP48_0007065, HAP48_0019475; 3-hydroxyacyl-CoA dehydrogenase: HAP48_0009580, HAP48_0019135.
* 3-Oxopimeloyl-CoA => Glutaryl-CoA. 3-Oxopimeloyl-CoA + CoA <=> Glutaryl-CoA + Acetyl-CoA (R05586, EC 2.3.1.16). Catalysed by acetyl-CoA acyltransferase: HAP48_0008715, HAP48_0009585, HAP48_0018785, HAP48_0025040.
* Glutaryl-CoA => Crotonoyl-CoA. Glutaryl-CoA + Electron-transferring flavoprotein <=> Crotonoyl-CoA + Reduced electron-transferring flavoprotein + CO2 (R02488, EC 1.3.8.6). Catalysed by glutaryl-CoA dehydrogenase: HAP48_0012600, HAP48_0028845.
* Crotonoyl-CoA => (S)-3-Hydroxybutanoyl-CoA. (S)-3-Hydroxybutanoyl-CoA <=> Crotonoyl-CoA + H2O (R03026, EC 4.2.1.17). Catalysed by enoyl-CoA hydratase: HAP48_0031110; 3-hydroxyacyl-CoA dehydrogenase / enoyl-CoA hydratase / 3-hydroxybutyryl-CoA epimerase: HAP48_0007065, HAP48_0019475.
* (S)-3-Hydroxybutanoyl-CoA => Acetoacetyl-CoA. (S)-3-Hydroxybutanoyl-CoA + NADP+ <=> Acetoacetyl-CoA + NADPH + H+ (R01976, EC 1.1.1.157). Catalysed by 3-hydroxybutyryl-CoA dehydrogenase: HAP48_0010250, HAP48_0038730.
* Acetoacetyl-CoA => Acetyl-CoA. 2 Acetyl-CoA <=> CoA + Acetoacetyl-CoA (R00238, EC 2.3.1.16, 2.3.1.9). Catalysed by acetyl-CoA C-acetyltransferase: HAP48_0008715, HAP48_0009585, HAP48_0018785, HAP48_0025040, HAP48_0007070, HAP48_0008190, HAP48_0017505, HAP48_0019470, HAP48_0030585, HAP48_0034575, HAP48_0034670, HAP48_0043570, HAP48_0048500.
* 4-Methoxybenzoate => 4-Hydroxybenzoate. 4-Methoxybenzoate + Reduced acceptor + Oxygen <=> 4-Hydroxybenzoate + Formaldehyde + Acceptor + H2O (R01306, EC 1.14.99.15). Catalysed by 4-methoxybenzoate monooxygenase (O-demethylating): HAP48_0012045, HAP48_0019950.
* Benzoate => Benzoyl-CoA. ATP + Benzoate + CoA <=> AMP + Diphosphate + Benzoyl-CoA (R01422, EC 6.2.1.25). Catalysed by 4-hydroxybenzoate-CoA ligase: HAP48_0011945.
* 3-Hydroxybenzoate => 2,5-Dihydroxybenzoate. 3-Hydroxybenzoate + Oxygen + NADH + H+ <=> 2,5-Dihydroxybenzoate + NAD+ + H2O (R02589, EC 1.14.13.24). Catalysed by 3-hydroxybenzoate 6-monooxygenase: HAP48_0018310, HAP48_0029900.
* (1E)-4-Oxobut-1-ene-1,2,4-tricarboxylate => 4-Carboxy-4-hydroxy-2-oxoadipate. 4-Carboxy-4-hydroxy-2-oxoadipate <=> (1E)-4-Oxobut-1-ene-1,2,4-tricarboxylate + H2O (R04478, EC 4.2.1.83). Catalysed by 4-oxalmesaconate hydratase: HAP48_0007540.
* 3-Sulfocatechol => 2-Hydroxymuconate. 3-Sulfocatechol + Oxygen + H2O <=> 2-Hydroxymuconate + Sulfite (R07795, EC 1.13.11.2). Catalysed by catechol 2,3-dioxygenase: HAP48_0012925.
* Benzoate => (1R,6S)-1,6-Dihydroxycyclohexa-2,4-diene-1-carboxylate. Benzoate + NADH + H+ + Oxygen <=> (1R,6S)-1,6-Dihydroxycyclohexa-2,4-diene-1-carboxylate + NAD+ (R05621, EC 1.14.12.10). Catalysed by benzoate/toluate 1,2-dioxygenase subunit alpha: HAP48_0026140; benzoate/toluate 1,2-dioxygenase subunit beta: HAP48_0026135.
* Benzoate => (1R,6S)-1,6-Dihydroxycyclohexa-2,4-diene-1-carboxylate. Benzoate + NADPH + H+ + Oxygen <=> (1R,6S)-1,6-Dihydroxycyclohexa-2,4-diene-1-carboxylate + NADP+ (R05622, EC 1.14.12.10). Catalysed by benzoate/toluate 1,2-dioxygenase subunit alpha: HAP48_0026140; benzoate/toluate 1,2-dioxygenase subunit beta: HAP48_0026135.
* 2,6-Dihydroxybenzoate => Resorcinol. 2,6-Dihydroxybenzoate <=> Resorcinol + CO2 (R11353, EC 4.1.1.103). Catalysed by gamma-resorcylate decarboxylase: HAP48_0029910.

## Compounds on the reference map, across all species
Pyruvate; Acetyl-CoA; Oxaloacetate; Acetaldehyde; Catechol; Succinyl-CoA; Phenol; 4-Hydroxybenzoate; Benzoate; 2,3-Dihydroxybenzoate; 3,4-Dihydroxybenzoate; Acetoacetyl-CoA; Benzoyl-CoA; Glutaryl-CoA; Hydroquinone; 3-Hydroxybenzoate; 2-Hydroxy-2,4-pentadienoate; 2,5-Dihydroxybenzoate; 2-Hydroxymuconate semialdehyde; 3-Oxoadipate; Crotonoyl-CoA; Pimeloyl-CoA; (S)-3-Hydroxybutanoyl-CoA; 3-Carboxy-cis,cis-muconate; 2-Carboxy-2,5-dihydro-5-oxofuran-2-acetate; Benzene; Resorcinol; 2-Maleylacetate; 3-Oxoadipyl-CoA; Glutaconyl-1-CoA; cis,cis-Muconate; 2-Hydroxymuconate; 4-Methoxybenzoate; Benzene-1,2,4-triol; 4-Hydroxybenzoyl-CoA; gamma-Oxalocrotonate; 2-Oxo-2,3-dihydrofuran-5-acetate; 4-Hydroxy-2-oxopentanoate; 2-Pyrone-4,6-dicarboxylate; 3-Hydroxy-cis,cis-muconate; 4-Oxocyclohexanecarboxylate; cis-1,2-Dihydrobenzene-1,2-diol; 4-Carboxy-4-hydroxy-2-oxoadipate; (1E,3E)-4-Hydroxybuta-1,3-diene-1,2,4-tricarboxylate; trans-4-Hydroxycyclohexanecarboxylate; (1E)-4-Oxobut-1-ene-1,2,4-tricarboxylate; 3-Carboxy-2-hydroxymuconate semialdehyde; 4-Carboxy-2-hydroxymuconate semialdehyde; 3-Carboxy-2,5-dihydro-5-oxofuran-2-acetate; 2-Hydroxy-2-hydropyrone-4,6-dicarboxylate; Parapyruvate; 4-Methylene-2-oxoglutarate; (1R,6S)-1,6-Dihydroxycyclohexa-2,4-diene-1-carboxylate; Cyclohexa-1,5-diene-1-carbonyl-CoA; 2-Aminobenzenesulfonate; 3-Sulfocatechol; 3-Hydroxypimeloyl-CoA; 3-Oxopimeloyl-CoA; 6-Carboxyhex-2-enoyl-CoA; 6-Hydroxycyclohex-1-ene-1-carbonyl-CoA; Cyclohexa-2,5-diene-1-carbonyl-CoA; Cyclohexa-1,4-diene-1-carbonyl-CoA; Cyclohex-1-ene-1-carbonyl-CoA; 2-Hydroxycyclohexane-1-carbonyl-CoA; 2-Oxocyclohexane-1-carbonyl-CoA; 6-Oxocyclohex-1-ene-1-carbonyl-CoA; Cyclohexane-1-carboxylate; Cyclohexane-1-carbonyl-CoA; 5-Carboxy-2-pentenoyl-CoA; (S)-5-Oxo-2,5-dihydrofuran-2-acetate; 3,4-Didehydroadipyl-CoA; 3,4-Didehydroadipyl-CoA semialdehyde; 2,3-Epoxy-2,3-dihydrobenzoyl-CoA; 2,6-Dihydroxybenzoate; cis-4-Hydroxycyclohexane-1-carboxylate; 4-Oxocyclohex-2-ene-1-carboxylate; 4-Oxocyclohex-2,5-dienecarboxylate

## Modules complete in this genome
* Catechol ortho-cleavage, catechol => 3-oxoadipate (M00568)

## Related pathways
* Glycolysis / Gluconeogenesis; Citrate cycle (TCA cycle); Tyrosine metabolism; Phenylalanine metabolism; Chlorocyclohexane and chlorobenzene degradation; Aminobenzoate degradation; Folate biosynthesis
